# Citrate cycle (TCA cycle) - Marivirga arenosa
KEGG pathway marp00020
Organism: Marivirga arenosa (Prokaryotes > Bacteria > Bacteroidota > Marivirga)
Genes are placed on KEGG's reference pathway by orthology. The organism may not use every step.
Only part of this genome's gene assignments is listed here.
Class: Metabolism > Carbohydrate metabolism

The citrate cycle (TCA cycle, Krebs cycle) is an important aerobic pathway for the final steps of the oxidation of carbohydrates and fatty acids. The cycle starts with acetyl-CoA, the activated form of acetate, derived from glycolysis and pyruvate oxidation for carbohydrates and from beta oxidation of fatty acids. The two-carbon acetyl group in acetyl-CoA is transferred to the four-carbon compound of oxaloacetate to form the six-carbon compound of citrate. In a series of reactions two carbons in citrate are oxidized to CO2 and the reaction pathway supplies NADH for use in the oxidative phosphorylation and other metabolic processes. The pathway also supplies important precursor metabolites including 2-oxoglutarate. At the end of the cycle the remaining four-carbon part is transformed back to oxaloacetate. According to the genome sequence data, many organisms seem to lack genes for the full cycle, but contain genes for specific segments.

## Citrate cycle, second carbon oxidation, 2-oxoglutarate => oxaloacetate (module M00011, complete in this genome)
Step 1: 2-Oxoglutarate + Enzyme N6-(lipoyl)lysine => [Dihydrolipoyllysine-residue succinyltransferase] S-succinyldihydrolipoyllysine. Reaction R00621 then R03316 or R01700.
Step 2: [Dihydrolipoyllysine-residue succinyltransferase] S-succinyldihydrolipoyllysine <=> Succinyl-CoA + Enzyme N6-(dihydrolipoyl)lysine. Reaction R02570.
Step 3: Enzyme N6-(dihydrolipoyl)lysine <=> Enzyme N6-(lipoyl)lysine. Enzyme N6-(dihydrolipoyl)lysine + NAD+ <=> Enzyme N6-(lipoyl)lysine + NADH + H+ (R07618, EC 1.8.1.4). Catalysed by dihydrolipoyl dehydrogenase: lpdA (QYS47_19995).
Step 4: Succinyl-CoA <=> Succinate. ATP + Succinate + CoA <=> ADP + Orthophosphate + Succinyl-CoA (R00405, EC 6.2.1.5). Catalysed by succinyl-CoA synthetase alpha subunit: sucD (QYS47_03585); succinyl-CoA synthetase beta subunit: sucC (QYS47_01325).
Step 5: Succinate <=> Fumarate. Reaction R02164.
Step 6: Fumarate <=> (S)-Malate. (S)-Malate <=> Fumarate + H2O (R01082, EC 4.2.1.2). Catalysed by fumarate hydratase, class II: fumC (QYS47_13815).
Step 7: (S)-Malate <=> Oxaloacetate. (S)-Malate + NAD+ <=> Oxaloacetate + NADH + H+ (R00342, EC 1.1.1.37). Catalysed by malate dehydrogenase: mdh (QYS47_22660).

## Citrate cycle, first carbon oxidation, oxaloacetate => 2-oxoglutarate (module M00010, complete in this genome)
Step 1: Oxaloacetate + Acetyl-CoA <=> Citrate. Reaction R00351.
Step 2: Citrate <=> Isocitrate. Citrate <=> cis-Aconitate + H2O (R01325, EC 4.2.1.3). Catalysed by aconitate hydratase A / 2-methylisocitrate dehydratase: acnA (QYS47_22280). Then: Isocitrate <=> cis-Aconitate + H2O (R01900, EC 4.2.1.3). Catalysed by aconitate hydratase A / 2-methylisocitrate dehydratase: acnA. Alternatively: Citrate <=> Isocitrate (R01324, EC 4.2.1.3). Catalysed by aconitate hydratase A / 2-methylisocitrate dehydratase: acnA.
Step 3: Isocitrate => 2-Oxoglutarate. Reaction R01899 then R00268 or R00267 or R00709.

## Further reactions
Pyruvate + Thiamin diphosphate => 2-(alpha-Hydroxyethyl)thiamine diphosphate. Pyruvate + Thiamin diphosphate <=> 2-(alpha-Hydroxyethyl)thiamine diphosphate + CO2 (R00014, EC 1.2.4.1). Catalysed by pyruvate dehydrogenase E1 component subunit alpha: pdhA (QYS47_12255).
2-(alpha-Hydroxyethyl)thiamine diphosphate + Enzyme N6-(lipoyl)lysine <=> [Dihydrolipoyllysine-residue acetyltransferase] S-acetyldihydrolipoyllysine + Thiamin diphosphate (R03270, EC 1.2.4.1). Catalysed by pyruvate dehydrogenase E1 component subunit alpha: pdhA.
Oxaloacetate => Phosphoenolpyruvate. ATP + Oxaloacetate <=> ADP + Phosphoenolpyruvate + CO2 (R00341, EC 4.1.1.49). Catalysed by phosphoenolpyruvate carboxykinase (ATP): pckA (QYS47_25620).

## Modules complete in this genome
Citrate cycle, first carbon oxidation, oxaloacetate => 2-oxoglutarate (M00010)
Citrate cycle, second carbon oxidation, 2-oxoglutarate => oxaloacetate (M00011)
Gluconeogenesis, oxaloacetate => fructose-6P (M00003)
